Organism: Paludibacter propionicigenes WB4, genome GCF_000183135.1 (Bacteroidota); 7 of 8 orthologous groups of one pathway present.

- Zwf, Glucose-6-phosphate dehydrogenase (COG0364; EC 1.1.1.49): PALPR_RS11335 (WP_013445775.1, 513 aa)
  D-glucose 6-phosphate + NADP(+) = 6-phospho-D-glucono-1,5-lactone + NADPH + H(+)
- Pgl, 6-phosphogluconolactonase (COG0363; EC 3.1.1.31): PALPR_RS11340 (WP_013445776.1, 242 aa), PALPR_RS13565 (WP_013446222.1, 796 aa)
  6-phospho-D-glucono-1,5-lactone + H2O = 6-phospho-D-gluconate + H(+)
- Gnd, 6-phosphogluconate dehydrogenase (COG0362; EC 1.1.1.44): PALPR_RS02795 (WP_041620622.1, 488 aa)
  6-phospho-D-gluconate + NADP(+) = D-ribulose 5-phosphate + CO2 + NADPH
- Rpe, Ribulose-5-phosphate 3-epimerase (COG0036; EC 5.1.3.1): PALPR_RS13685 (WP_013446246.1, 216 aa)
  D-ribulose 5-phosphate = D-xylulose 5-phosphate
- RpiB, Ribose 5-phosphate isomerase B (COG0698; EC 5.3.1.6): PALPR_RS11075 (WP_013445723.1, 149 aa)
  aldehydo-D-ribose 5-phosphate = D-ribulose 5-phosphate
- TktA, Transketolase (COG0021; EC 2.2.1.1): PALPR_RS01085 (WP_013443745.1, 673 aa)
  D-sedoheptulose 7-phosphate + D-glyceraldehyde 3-phosphate = aldehydo-D-ribose 5-phosphate + D-xylulose 5-phosphate
- TalB, Transaldolase (COG0176; EC 2.2.1.2): PALPR_RS11540 (WP_013445814.1, 318 aa)
  D-sedoheptulose 7-phosphate + D-glyceraldehyde 3-phosphate = D-erythrose 4-phosphate + beta-D-fructose 6-phosphate
Not found in this genome: RpiA (COG0120)

Pathway or system: Pentose phosphate pathway.
